Organism: Leersia perrieri
Source: PlantRegMap (part 2 of 3)
Method: promoter motif matches that lie in conserved elements or pass the FunTFBS conservation filter

Targets with a motif in a conserved element, continued:
LPERR01G19820, LPERR01G19910, LPERR01G20030, LPERR01G20060, LPERR01G20070, LPERR01G20240, LPERR01G20400, LPERR01G20590, LPERR01G20690, LPERR01G20750, LPERR01G20800, LPERR01G20880, LPERR01G20920, LPERR01G20980, LPERR01G21320, LPERR01G21400, LPERR01G21430, LPERR01G21470, LPERR01G21530, LPERR01G21610, LPERR01G21770, LPERR01G21790, LPERR01G21820, LPERR01G21850, LPERR01G21910,
LPERR01G21990, LPERR01G22040, LPERR01G22300, LPERR01G22350, LPERR01G22370, LPERR01G22420, LPERR01G22470, LPERR01G22750, LPERR01G22780, LPERR01G22810, LPERR01G22860, LPERR01G22890, LPERR01G23040, LPERR01G23050, LPERR01G23090, LPERR01G23110, LPERR01G23170, LPERR01G23190, LPERR01G23230, LPERR01G23410, LPERR01G23470, LPERR01G23480, LPERR01G23570, LPERR01G23640, LPERR01G23760,
LPERR01G23980, LPERR01G24080, LPERR01G24130, LPERR01G24170, LPERR01G24210, LPERR01G24230, LPERR01G24260, LPERR01G24280, LPERR01G24390, LPERR01G24410, LPERR01G24470, LPERR01G24530, LPERR01G24540, LPERR01G24580, LPERR01G24660, LPERR01G24850, LPERR01G24980, LPERR01G25310, LPERR01G25400, LPERR01G25470, LPERR01G25530, LPERR01G25590, LPERR01G25640, LPERR01G25680, LPERR01G25760,
LPERR01G25810, LPERR01G25850, LPERR01G25870, LPERR01G25990, LPERR01G26020, LPERR01G26070, LPERR01G26100, LPERR01G26170, LPERR01G26210, LPERR01G26220, LPERR01G26240, LPERR01G26320, LPERR01G26400, LPERR01G26490, LPERR01G26740, LPERR01G26790, LPERR01G26840, LPERR01G26970, LPERR01G27350, LPERR01G27380, LPERR01G27490, LPERR01G27500, LPERR01G27530, LPERR01G27560, LPERR01G27610,
LPERR01G27620, LPERR01G27680, LPERR01G27890, LPERR01G27940, LPERR01G27950, LPERR01G27960, LPERR01G28000, LPERR01G28150, LPERR01G28390, LPERR01G28410, LPERR01G28430, LPERR01G28440, LPERR01G28450, LPERR01G28490, LPERR01G28540, LPERR01G28550, LPERR01G28570, LPERR01G28630, LPERR01G28730, LPERR01G28830, LPERR01G28850, LPERR01G28860, LPERR01G28900, LPERR01G29020, LPERR01G29070,
LPERR01G29220, LPERR01G29250, LPERR01G29270, LPERR01G29310, LPERR01G29440, LPERR01G29480, LPERR01G29510, LPERR01G29520, LPERR01G29530, LPERR01G29540, LPERR01G29630, LPERR01G29640, LPERR01G29650, LPERR01G29700, LPERR01G29710, LPERR01G29730, LPERR01G29820, LPERR01G29830, LPERR01G30030, LPERR01G30040, LPERR01G30110, LPERR01G30170, LPERR01G30180, LPERR01G30210, LPERR01G30490,
LPERR01G30570, LPERR01G30810, LPERR01G30890, LPERR01G31110, LPERR01G31120, LPERR01G31130, LPERR01G31230, LPERR01G31350, LPERR01G31400, LPERR01G31480, LPERR01G31520, LPERR01G31580, LPERR01G31600, LPERR01G31750, LPERR01G31770, LPERR01G31820, LPERR01G31840, LPERR01G31960, LPERR01G31990, LPERR01G32110, LPERR01G32170, LPERR01G32190, LPERR01G32210, LPERR01G32260, LPERR01G32290,
LPERR01G32300, LPERR01G32470, LPERR01G32520, LPERR01G32550, LPERR01G32590, LPERR01G32710, LPERR01G32730, LPERR01G32780, LPERR01G32830, LPERR01G32940, LPERR01G32990, LPERR01G33030, LPERR01G33090, LPERR01G33110, LPERR01G33300, LPERR01G33330, LPERR01G33340, LPERR01G33420, LPERR01G33450, LPERR01G33460, LPERR01G33490, LPERR01G33510, LPERR01G33560, LPERR01G33590, LPERR01G33700,
LPERR01G33720, LPERR01G33840, LPERR01G33890, LPERR01G33900, LPERR01G33930, LPERR01G33940, LPERR01G33980, LPERR01G34020, LPERR01G34110, LPERR01G34190, LPERR01G34250, LPERR01G34300, LPERR01G34320, LPERR01G34390, LPERR01G34770, LPERR01G34790, LPERR01G34800, LPERR01G34880, LPERR01G34950, LPERR01G34970, LPERR01G35210, LPERR01G35300, LPERR01G35310, LPERR01G35320, LPERR01G35350,
LPERR01G35410, LPERR01G35500, LPERR01G35510, LPERR01G35590, LPERR01G35610, LPERR01G35680, LPERR01G35720, LPERR01G35880, LPERR01G35920, LPERR01G35970, LPERR01G35980, LPERR01G36000, LPERR01G36010, LPERR01G36060, LPERR01G36090, LPERR01G36120, LPERR01G36130, LPERR01G36360, LPERR01G36380, LPERR01G36390, LPERR01G36400, LPERR01G36520, LPERR01G36610, LPERR01G36710, LPERR01G36770,
LPERR01G36810, LPERR01G37010, LPERR01G37070, LPERR01G37180, LPERR01G37250, LPERR01G37360, LPERR01G37400, LPERR01G37410, LPERR01G37430, LPERR01G37520, LPERR01G37570, LPERR01G37580, LPERR01G37600, LPERR01G37620, LPERR01G37650, LPERR01G37940, LPERR01G38150, LPERR01G38280, LPERR01G38290, LPERR01G38470, LPERR01G38510, LPERR01G38620, LPERR01G39100, LPERR01G39250, LPERR01G39460,
LPERR01G39540, LPERR01G39770, LPERR01G39860, LPERR01G39880, LPERR01G39980, LPERR01G40070, LPERR01G40080, LPERR01G40160, LPERR01G40240, LPERR02G00100, LPERR02G00130, LPERR02G00140, LPERR02G00210, LPERR02G00250, LPERR02G00390, LPERR02G00430, LPERR02G00560, LPERR02G00570, LPERR02G00710, LPERR02G00900, LPERR02G00940, LPERR02G01110, LPERR02G01130, LPERR02G01200, LPERR02G01240,
LPERR02G01280, LPERR02G01350, LPERR02G01490, LPERR02G01520, LPERR02G01530, LPERR02G01580, LPERR02G01680, LPERR02G01750, LPERR02G01880, LPERR02G01980, LPERR02G02000, LPERR02G02040, LPERR02G02140, LPERR02G02150, LPERR02G02170, LPERR02G02200, LPERR02G02390, LPERR02G02470, LPERR02G02660, LPERR02G02670, LPERR02G02700, LPERR02G02730, LPERR02G02750, LPERR02G03000, LPERR02G03010,
LPERR02G03190, LPERR02G03220, LPERR02G03290, LPERR02G03320, LPERR02G03420, LPERR02G03600, LPERR02G03830, LPERR02G03910, LPERR02G04020, LPERR02G04210, LPERR02G04260, LPERR02G04440, LPERR02G04480, LPERR02G04520, LPERR02G04540, LPERR02G04760, LPERR02G05110, LPERR02G05150, LPERR02G05190, LPERR02G05210, LPERR02G05290, LPERR02G05310, LPERR02G05440, LPERR02G05460, LPERR02G05520,
LPERR02G05530, LPERR02G05570, LPERR02G05590, LPERR02G05680, LPERR02G05750, LPERR02G05790, LPERR02G06180, LPERR02G06240, LPERR02G06300, LPERR02G06350, LPERR02G06390, LPERR02G06420, LPERR02G06440, LPERR02G06580, LPERR02G06590, LPERR02G06650, LPERR02G06690, LPERR02G06720, LPERR02G06740, LPERR02G06750, LPERR02G06770, LPERR02G06810, LPERR02G06850, LPERR02G06890, LPERR02G06900,
LPERR02G06920, LPERR02G06990, LPERR02G07120, LPERR02G07360, LPERR02G07630, LPERR02G07790, LPERR02G07830, LPERR02G08050, LPERR02G08070, LPERR02G08140, LPERR02G08150, LPERR02G08200, LPERR02G08260, LPERR02G08530, LPERR02G08620, LPERR02G08800, LPERR02G09100, LPERR02G09190, LPERR02G09260, LPERR02G09420, LPERR02G09550, LPERR02G09560, LPERR02G09580, LPERR02G09690, LPERR02G09790,
LPERR02G09800, LPERR02G10010, LPERR02G10060, LPERR02G10070, LPERR02G10370, LPERR02G10470, LPERR02G10600, LPERR02G10610, LPERR02G10650, LPERR02G10690, LPERR02G10720, LPERR02G10830, LPERR02G11160, LPERR02G11190, LPERR02G11210, LPERR02G11370, LPERR02G11570, LPERR02G11590, LPERR02G11600, LPERR02G11610, LPERR02G11650, LPERR02G11670, LPERR02G11740, LPERR02G11760, LPERR02G11890,
LPERR02G11910, LPERR02G11920, LPERR02G12020, LPERR02G12050, LPERR02G12090, LPERR02G12260, LPERR02G12320, LPERR02G12340, LPERR02G12430, LPERR02G12490, LPERR02G12520, LPERR02G12620, LPERR02G12700, LPERR02G12870, LPERR02G13180, LPERR02G13210, LPERR02G13430, LPERR02G13660, LPERR02G13670, LPERR02G13700, LPERR02G14090, LPERR02G14100, LPERR02G14170, LPERR02G14220, LPERR02G14240,
LPERR02G14250, LPERR02G14360, LPERR02G14380, LPERR02G14460, LPERR02G14480, LPERR02G14500, LPERR02G14870, LPERR02G14880, LPERR02G14890, LPERR02G14900, LPERR02G15010, LPERR02G15030, LPERR02G15050, LPERR02G15110, LPERR02G15220, LPERR02G15380, LPERR02G15410, LPERR02G15600, LPERR02G15690, LPERR02G15930, LPERR02G15940, LPERR02G16240, LPERR02G16330, LPERR02G16420, LPERR02G16430,
LPERR02G16440, LPERR02G16470, LPERR02G16510, LPERR02G16610, LPERR02G16620, LPERR02G16680, LPERR02G16700, LPERR02G16810, LPERR02G16900, LPERR02G17010, LPERR02G17040, LPERR02G17100, LPERR02G17130, LPERR02G17170, LPERR02G17370, LPERR02G17480, LPERR02G17560, LPERR02G17760, LPERR02G17780, LPERR02G17790, LPERR02G17830, LPERR02G17850, LPERR02G17920, LPERR02G18090, LPERR02G18140,
LPERR02G18190, LPERR02G18200, LPERR02G18210, LPERR02G18300, LPERR02G18320, LPERR02G18390, LPERR02G18470, LPERR02G18490, LPERR02G18580, LPERR02G18670, LPERR02G18840, LPERR02G18850, LPERR02G18930, LPERR02G18940, LPERR02G19020, LPERR02G19090, LPERR02G19120, LPERR02G19200, LPERR02G19300, LPERR02G19390, LPERR02G19520, LPERR02G19560, LPERR02G19700, LPERR02G19710, LPERR02G19770,
LPERR02G19820, LPERR02G19880, LPERR02G20060, LPERR02G20070, LPERR02G20090, LPERR02G20120, LPERR02G20200, LPERR02G20220, LPERR02G20250, LPERR02G20400, LPERR02G20430, LPERR02G20460, LPERR02G20470, LPERR02G20680, LPERR02G20730, LPERR02G20790, LPERR02G21020, LPERR02G21340, LPERR02G21350, LPERR02G21450, LPERR02G21490, LPERR02G21500, LPERR02G21600, LPERR02G21620, LPERR02G21640,
LPERR02G21770, LPERR02G21790, LPERR02G21820, LPERR02G21860, LPERR02G21970, LPERR02G22020, LPERR02G22030, LPERR02G22040, LPERR02G22080, LPERR02G22120, LPERR02G22150, LPERR02G22160, LPERR02G22170, LPERR02G22190, LPERR02G22210, LPERR02G22300, LPERR02G22350, LPERR02G22370, LPERR02G22380, LPERR02G22420, LPERR02G22450, LPERR02G22500, LPERR02G22510, LPERR02G22520, LPERR02G22540,
LPERR02G22740, LPERR02G22760, LPERR02G22780, LPERR02G22800, LPERR02G22930, LPERR02G23000, LPERR02G23070, LPERR02G23140, LPERR02G23150, LPERR02G23160, LPERR02G23240, LPERR02G23290, LPERR02G23320, LPERR02G23350, LPERR02G23440, LPERR02G23500, LPERR02G23560, LPERR02G23660, LPERR02G23730, LPERR02G23950, LPERR02G24040, LPERR02G24060, LPERR02G24140, LPERR02G24170, LPERR02G24180,
LPERR02G24230, LPERR02G24310, LPERR02G24350, LPERR02G24520, LPERR02G24540, LPERR02G24730, LPERR02G24740, LPERR02G24760, LPERR02G24770, LPERR02G24840, LPERR02G24860, LPERR02G24910, LPERR02G24950, LPERR02G25050, LPERR02G25100, LPERR02G25120, LPERR02G25130, LPERR02G25240, LPERR02G25320, LPERR02G25340, LPERR02G25370, LPERR02G25380, LPERR02G25450, LPERR02G25530, LPERR02G25540,
LPERR02G25550, LPERR02G25660, LPERR02G25760, LPERR02G25830, LPERR02G25940, LPERR02G25960, LPERR02G25980, LPERR02G26090, LPERR02G26120, LPERR02G26130, LPERR02G26140, LPERR02G26160, LPERR02G26260, LPERR02G26360, LPERR02G26480, LPERR02G26580, LPERR02G26630, LPERR02G26700, LPERR02G26730, LPERR02G26770, LPERR02G26950, LPERR02G27040, LPERR02G27210, LPERR02G27250, LPERR02G27260,
LPERR02G27300, LPERR02G27320, LPERR02G27360, LPERR02G27400, LPERR02G27410, LPERR02G27450, LPERR02G27490, LPERR02G27610, LPERR02G27630, LPERR02G27640, LPERR02G27690, LPERR02G27740, LPERR02G27750, LPERR02G27790, LPERR02G27800, LPERR02G27830, LPERR02G27940, LPERR02G28110, LPERR02G28120, LPERR02G28150, LPERR02G28240, LPERR02G28260, LPERR02G28400, LPERR02G28430, LPERR02G28560,
LPERR02G28670, LPERR02G29010, LPERR02G29020, LPERR02G29050, LPERR02G29220, LPERR02G29300, LPERR02G29320, LPERR02G29350, LPERR02G29500, LPERR02G29540, LPERR02G29590, LPERR02G29610, LPERR02G29780, LPERR02G29790, LPERR02G29850, LPERR02G29930, LPERR02G29960, LPERR02G29970, LPERR02G30080, LPERR02G30130, LPERR02G30230, LPERR02G30270, LPERR02G30340, LPERR02G30470, LPERR02G30480,
LPERR02G30530, LPERR02G30550, LPERR02G30560, LPERR02G30570, LPERR02G30610, LPERR02G30630, LPERR02G30640, LPERR02G30660, LPERR02G30680, LPERR02G30750, LPERR02G30870, LPERR02G30880, LPERR02G30920, LPERR02G31040, LPERR02G31060, LPERR02G31070, LPERR02G31430, LPERR02G31510, LPERR02G31530, LPERR02G31590, LPERR02G31610, LPERR02G31670, LPERR02G31840, LPERR02G31900, LPERR02G31920,
LPERR03G00470, LPERR03G00530, LPERR03G00540, LPERR03G00630, LPERR03G00760, LPERR03G00770, LPERR03G00890, LPERR03G00980, LPERR03G01400, LPERR03G01510, LPERR03G01530, LPERR03G01580, LPERR03G01590, LPERR03G01620, LPERR03G02020, LPERR03G02090, LPERR03G02140, LPERR03G02170, LPERR03G02190, LPERR03G02220, LPERR03G02330, LPERR03G02400, LPERR03G02490, LPERR03G02500, LPERR03G02540,
LPERR03G02560, LPERR03G02590, LPERR03G02700, LPERR03G02780, LPERR03G02930, LPERR03G02950, LPERR03G03090, LPERR03G03120, LPERR03G03200, LPERR03G03270, LPERR03G03360, LPERR03G03370, LPERR03G03520, LPERR03G03720, LPERR03G03860, LPERR03G03890, LPERR03G03900, LPERR03G04390, LPERR03G04420, LPERR03G04460, LPERR03G04670, LPERR03G04680, LPERR03G04780, LPERR03G04890, LPERR03G04930,
LPERR03G04950, LPERR03G05080, LPERR03G05160, LPERR03G05170, LPERR03G05290, LPERR03G05380, LPERR03G05580, LPERR03G05700, LPERR03G05710, LPERR03G05720, LPERR03G05760, LPERR03G05900, LPERR03G05910, LPERR03G05940, LPERR03G06020, LPERR03G06100, LPERR03G06130, LPERR03G06330, LPERR03G06380, LPERR03G06390, LPERR03G06440, LPERR03G06450, LPERR03G06490, LPERR03G06530, LPERR03G06540,
LPERR03G06550, LPERR03G06560, LPERR03G06620, LPERR03G06650, LPERR03G06660, LPERR03G06690, LPERR03G06710, LPERR03G06750, LPERR03G06770, LPERR03G06810, LPERR03G06910, LPERR03G06930, LPERR03G06940, LPERR03G07010, LPERR03G07080, LPERR03G07110, LPERR03G07250, LPERR03G07270, LPERR03G07360, LPERR03G07420, LPERR03G07430, LPERR03G07510, LPERR03G07560, LPERR03G07590, LPERR03G07650,
LPERR03G07690, LPERR03G07710, LPERR03G07810, LPERR03G07830, LPERR03G08050, LPERR03G08120, LPERR03G08130, LPERR03G08140, LPERR03G08360, LPERR03G08460, LPERR03G08660, LPERR03G08750, LPERR03G08810, LPERR03G08830, LPERR03G08840, LPERR03G08870, LPERR03G08940, LPERR03G08960, LPERR03G08980, LPERR03G09030, LPERR03G09320, LPERR03G09330, LPERR03G09550, LPERR03G09560, LPERR03G09600,
LPERR03G09610, LPERR03G09630, LPERR03G09650, LPERR03G09660, LPERR03G09680, LPERR03G09850, LPERR03G09860, LPERR03G09870, LPERR03G09880, LPERR03G09890, LPERR03G09950, LPERR03G10060, LPERR03G10100, LPERR03G10120, LPERR03G10150, LPERR03G10160, LPERR03G10210, LPERR03G10230, LPERR03G10300, LPERR03G10400, LPERR03G10410, LPERR03G10450, LPERR03G10510, LPERR03G10550, LPERR03G10570,
LPERR03G10620, LPERR03G10660, LPERR03G10690, LPERR03G10750, LPERR03G10760, LPERR03G10800, LPERR03G10880, LPERR03G10960, LPERR03G10970, LPERR03G11000, LPERR03G11080, LPERR03G11090, LPERR03G11120, LPERR03G11170, LPERR03G11200, LPERR03G11230, LPERR03G11360, LPERR03G11460, LPERR03G11500, LPERR03G11560, LPERR03G11610, LPERR03G11800, LPERR03G11820, LPERR03G11860, LPERR03G11880,
LPERR03G11910, LPERR03G11920, LPERR03G12010, LPERR03G12130, LPERR03G12140, LPERR03G12150, LPERR03G12200, LPERR03G12210, LPERR03G12270, LPERR03G12300, LPERR03G12310, LPERR03G12320, LPERR03G12430, LPERR03G12510, LPERR03G12520, LPERR03G12530, LPERR03G12560, LPERR03G12570, LPERR03G12600, LPERR03G12610, LPERR03G12660, LPERR03G12690, LPERR03G12700, LPERR03G12780, LPERR03G12800,
LPERR03G12890, LPERR03G12900, LPERR03G12960, LPERR03G13030, LPERR03G13040, LPERR03G13110, LPERR03G13130, LPERR03G13240, LPERR03G13250, LPERR03G13380, LPERR03G13390, LPERR03G13450, LPERR03G13470, LPERR03G13500, LPERR03G13570, LPERR03G13580, LPERR03G13640, LPERR03G13760, LPERR03G13810, LPERR03G13900, LPERR03G14160, LPERR03G14190, LPERR03G14210, LPERR03G14220, LPERR03G14230,
LPERR03G14240, LPERR03G14360, LPERR03G14440, LPERR03G14560, LPERR03G14570, LPERR03G14760, LPERR03G14800, LPERR03G14890, LPERR03G14970, LPERR03G14980, LPERR03G15010, LPERR03G15030, LPERR03G15080, LPERR03G15090, LPERR03G15150, LPERR03G15230, LPERR03G15330, LPERR03G15400, LPERR03G15440, LPERR03G15480, LPERR03G15550, LPERR03G15840, LPERR03G16120, LPERR03G16220, LPERR03G16250,
LPERR03G16270, LPERR03G16450, LPERR03G16560, LPERR03G16610, LPERR03G16710, LPERR03G16800, LPERR03G16920, LPERR03G16990, LPERR03G17080, LPERR03G17300, LPERR03G17360, LPERR03G17400, LPERR03G17470, LPERR03G17780, LPERR03G17910, LPERR03G17920, LPERR03G17970, LPERR03G18050, LPERR03G18320, LPERR03G18390, LPERR03G18630, LPERR03G18670, LPERR03G19090, LPERR03G19170, LPERR03G19390,
LPERR03G19690, LPERR03G19750, LPERR03G19780, LPERR03G19820, LPERR03G19890, LPERR03G20030, LPERR03G20280, LPERR03G20390, LPERR03G21150, LPERR03G21160, LPERR03G21220, LPERR03G21330, LPERR03G21510, LPERR03G21930, LPERR03G22010, LPERR03G22160, LPERR03G22240, LPERR03G22470, LPERR03G22500, LPERR03G22540, LPERR03G22630, LPERR03G22720, LPERR03G22860, LPERR03G23050, LPERR03G23080,
LPERR03G23130, LPERR03G23190, LPERR03G23270, LPERR03G23310, LPERR03G23340, LPERR03G23420, LPERR03G23530, LPERR03G23620, LPERR03G23670, LPERR03G23690, LPERR03G23720, LPERR03G23740, LPERR03G23870, LPERR03G23880, LPERR03G24230, LPERR03G24530, LPERR03G24630, LPERR03G24640, LPERR03G24690, LPERR03G24810, LPERR03G25060, LPERR03G25240, LPERR03G25300, LPERR03G25340, LPERR03G25450,
LPERR03G25480, LPERR03G25490, LPERR03G25690, LPERR03G25760, LPERR03G25790, LPERR03G25840, LPERR03G25860, LPERR03G25890, LPERR03G25900, LPERR03G25920, LPERR03G25960, LPERR03G26070, LPERR03G26100, LPERR03G26110, LPERR03G26200, LPERR03G26220, LPERR03G26270, LPERR03G26480, LPERR03G26610, LPERR03G26630, LPERR03G26650, LPERR03G26820, LPERR03G26870, LPERR03G26980, LPERR03G27270,
LPERR03G27410, LPERR03G27510, LPERR03G27730, LPERR03G27750, LPERR03G27810, LPERR03G27860, LPERR03G27870, LPERR03G27890, LPERR03G27910, LPERR03G27980, LPERR03G28010, LPERR03G28040, LPERR03G28130, LPERR03G28170, LPERR03G28220, LPERR03G28240, LPERR03G28270, LPERR03G28320, LPERR03G28350, LPERR03G28390, LPERR03G28460, LPERR03G28470, LPERR03G28500, LPERR03G28620, LPERR03G28640,
LPERR03G28680, LPERR03G28690, LPERR03G28780, LPERR03G28790, LPERR03G28840, LPERR03G28850, LPERR03G28890, LPERR03G28970, LPERR03G29030, LPERR03G29050, LPERR03G29090, LPERR03G29120, LPERR03G29260, LPERR03G29330, LPERR03G29340, LPERR03G29390, LPERR03G29410, LPERR03G29420, LPERR03G29430, LPERR03G29450, LPERR03G29520, LPERR03G29570, LPERR03G29660, LPERR03G29730, LPERR03G29770,
LPERR03G29780, LPERR03G29870, LPERR03G29900, LPERR03G30060, LPERR03G30150, LPERR03G30220, LPERR03G30230, LPERR03G30400, LPERR03G30490, LPERR03G30550, LPERR03G30660, LPERR03G30670, LPERR03G30830, LPERR03G30870, LPERR03G30880, LPERR03G30930, LPERR03G30950, LPERR03G31020, LPERR03G31100, LPERR03G31110, LPERR03G31260, LPERR03G31310, LPERR03G31340, LPERR03G31460, LPERR03G31510,
LPERR03G31640, LPERR03G31870, LPERR03G31890, LPERR03G31910, LPERR03G31980, LPERR03G32050, LPERR03G32180, LPERR03G32300, LPERR03G32370, LPERR03G32410, LPERR03G32550, LPERR03G32590, LPERR03G32600, LPERR03G32710, LPERR03G32750, LPERR03G32760, LPERR03G32870, LPERR03G32900, LPERR03G32910, LPERR03G32930, LPERR03G32970, LPERR03G32990, LPERR03G33090, LPERR03G33180, LPERR03G33190,
LPERR03G33230, LPERR03G33300, LPERR03G33310, LPERR03G33320, LPERR03G33470, LPERR03G33530, LPERR03G33560, LPERR03G33570, LPERR03G33580, LPERR03G33630, LPERR03G33670, LPERR03G33710, LPERR03G33800, LPERR03G33840, LPERR03G33880, LPERR03G33930, LPERR03G34020, LPERR03G34340, LPERR03G34480, LPERR03G34510, LPERR03G34540, LPERR03G34750, LPERR03G34890, LPERR03G34980, LPERR03G35020,
LPERR03G35030, LPERR03G35040, LPERR03G35070, LPERR03G35080, LPERR03G35140, LPERR03G35150, LPERR03G35190, LPERR03G35210, LPERR03G35250, LPERR03G35320, LPERR03G35390, LPERR03G35420, LPERR03G35580, LPERR03G35680, LPERR03G35750, LPERR03G35780, LPERR04G00030, LPERR04G00050, LPERR04G00250, LPERR04G00280, LPERR04G00290, LPERR04G00510, LPERR04G00700, LPERR04G00780, LPERR04G00820,
LPERR04G00830, LPERR04G01990, LPERR04G02480, LPERR04G02620, LPERR04G02750, LPERR04G02970, LPERR04G03210, LPERR04G03380, LPERR04G03610, LPERR04G03660, LPERR04G03870, LPERR04G04460, LPERR04G04790, LPERR04G04810, LPERR04G04820, LPERR04G04920, LPERR04G04960, LPERR04G04990, LPERR04G05120, LPERR04G05180, LPERR04G05460, LPERR04G05520, LPERR04G05750, LPERR04G06480, LPERR04G06530,
LPERR04G06590, LPERR04G06890, LPERR04G06950, LPERR04G06970, LPERR04G07160, LPERR04G07180, LPERR04G07190, LPERR04G07200, LPERR04G07310, LPERR04G07330, LPERR04G07370, LPERR04G07550, LPERR04G07560, LPERR04G07670, LPERR04G07730, LPERR04G08110, LPERR04G08250, LPERR04G08270, LPERR04G08280, LPERR04G08290, LPERR04G08300, LPERR04G08320, LPERR04G08330, LPERR04G08390, LPERR04G08430,
LPERR04G08630, LPERR04G08700, LPERR04G08760, LPERR04G08820, LPERR04G08870, LPERR04G08910, LPERR04G08920, LPERR04G08930, LPERR04G09000, LPERR04G09070, LPERR04G09330, LPERR04G09380, LPERR04G09400, LPERR04G09480, LPERR04G09610, LPERR04G09720, LPERR04G09760, LPERR04G09910, LPERR04G09930, LPERR04G09940, LPERR04G10120, LPERR04G10220, LPERR04G10320, LPERR04G10340, LPERR04G10350,
LPERR04G10500, LPERR04G10600, LPERR04G10720, LPERR04G10730, LPERR04G10890, LPERR04G11020, LPERR04G11040, LPERR04G11100, LPERR04G11190, LPERR04G11200, LPERR04G11250, LPERR04G11270, LPERR04G11380, LPERR04G11420, LPERR04G11440, LPERR04G11520, LPERR04G11650, LPERR04G11660, LPERR04G11670, LPERR04G11850, LPERR04G11870, LPERR04G11890, LPERR04G11940, LPERR04G12130, LPERR04G12140,
LPERR04G12240, LPERR04G12310, LPERR04G12330, LPERR04G12440, LPERR04G12510, LPERR04G12530, LPERR04G12560, LPERR04G12570, LPERR04G12660, LPERR04G12690, LPERR04G12700, LPERR04G12870, LPERR04G13030, LPERR04G13110, LPERR04G13170, LPERR04G13180, LPERR04G13230, LPERR04G13240, LPERR04G13320, LPERR04G13550, LPERR04G13590, LPERR04G13780, LPERR04G13860, LPERR04G13890, LPERR04G14140,
LPERR04G14240, LPERR04G14420, LPERR04G14480, LPERR04G14490, LPERR04G14700, LPERR04G14770, LPERR04G14800, LPERR04G14900, LPERR04G15150, LPERR04G15180, LPERR04G15260, LPERR04G15350, LPERR04G15550, LPERR04G15600, LPERR04G15620, LPERR04G15660, LPERR04G15680, LPERR04G15720, LPERR04G15760, LPERR04G15900, LPERR04G15910, LPERR04G15920, LPERR04G16060, LPERR04G16190, LPERR04G16230,
LPERR04G16260, LPERR04G16280, LPERR04G16320, LPERR04G16410, LPERR04G16460, LPERR04G16530, LPERR04G16590, LPERR04G16620, LPERR04G16680, LPERR04G16740, LPERR04G16890, LPERR04G16960, LPERR04G17030, LPERR04G17050, LPERR04G17110, LPERR04G17250, LPERR04G17260, LPERR04G17300, LPERR04G17570, LPERR04G17580, LPERR04G17680, LPERR04G17710, LPERR04G17770, LPERR04G17780, LPERR04G17810,
LPERR04G17880, LPERR04G17910, LPERR04G17950, LPERR04G18010, LPERR04G18040, LPERR04G18080, LPERR04G18300, LPERR04G18320, LPERR04G18390, LPERR04G18400, LPERR04G18490, LPERR04G18500, LPERR04G18620, LPERR04G18630, LPERR04G18810, LPERR04G18830, LPERR04G18840, LPERR04G18850, LPERR04G18870, LPERR04G18890, LPERR04G19040, LPERR04G19160, LPERR04G19180, LPERR04G19210, LPERR04G19230,
LPERR04G19250, LPERR04G19280, LPERR04G19310, LPERR04G19420, LPERR04G19500, LPERR04G19560, LPERR04G19590, LPERR04G19630, LPERR04G19670, LPERR04G19710, LPERR04G19720, LPERR04G19970, LPERR04G20090, LPERR04G20110, LPERR04G20120, LPERR04G20250, LPERR04G20330, LPERR04G20430, LPERR04G20470, LPERR04G20590, LPERR04G20620, LPERR04G20660, LPERR04G20680, LPERR04G20850, LPERR04G20860,
LPERR04G20910, LPERR04G20920, LPERR04G21100, LPERR04G21230, LPERR04G21410, LPERR04G21500, LPERR04G21520, LPERR04G21530, LPERR04G21700, LPERR04G21970, LPERR04G22240, LPERR04G22250, LPERR04G22390, LPERR04G22410, LPERR04G22450, LPERR04G22460, LPERR04G22560, LPERR04G22620, LPERR04G22650, LPERR04G22660, LPERR04G22790, LPERR04G22850, LPERR04G22920, LPERR04G23120, LPERR04G23130,
LPERR04G23160, LPERR04G23170, LPERR04G23250, LPERR04G23330, LPERR04G23620, LPERR04G23650, LPERR04G23680, LPERR04G23750, LPERR04G23840, LPERR04G23850, LPERR04G23860, LPERR04G23930, LPERR04G23950, LPERR04G24000, LPERR04G24020, LPERR04G24180, LPERR04G24220, LPERR04G24280, LPERR04G24350, LPERR04G24400, LPERR04G24420, LPERR04G24480, LPERR04G24500, LPERR04G24590, LPERR04G24620,
LPERR04G24630, LPERR04G24680, LPERR04G24750, LPERR04G24880, LPERR04G24900, LPERR04G25000, LPERR04G25100, LPERR04G25140, LPERR04G25190, LPERR04G25270, LPERR04G25280, LPERR04G25380, LPERR04G25450, LPERR04G25570, LPERR04G25630, LPERR04G25780, LPERR04G25790, LPERR04G25880, LPERR04G26200, LPERR04G26390, LPERR05G00140, LPERR05G00170, LPERR05G00340, LPERR05G00440, LPERR05G00820,
LPERR05G00920, LPERR05G00940, LPERR05G00960, LPERR05G01010, LPERR05G01020, LPERR05G01090, LPERR05G01270, LPERR05G01340, LPERR05G01350, LPERR05G01390, LPERR05G01400, LPERR05G01410, LPERR05G01510, LPERR05G01550, LPERR05G01670, LPERR05G01750, LPERR05G01800, LPERR05G01870, LPERR05G01890, LPERR05G02030, LPERR05G02240, LPERR05G02660, LPERR05G02830, LPERR05G02860, LPERR05G03090

Regulon: LPERR06G03670 targets
